Starch and sucrose metabolism - Stenotrophomonas sp. KCTC 12332
KEGG pathway stek00500
Organism: Stenotrophomonas sp. KCTC 12332 (Prokaryotes > Bacteria > other Gammaproteobacteria > Stenotrophomonas)
Projected from a reference pathway through KEGG orthologs, so not all of it need apply to this organism.
Class: Metabolism > Carbohydrate metabolism

Reactions
D-Glucose 1-phosphate => UDP-glucose. UTP + D-Glucose 1-phosphate <=> Diphosphate + UDP-glucose (R00289, EC 2.7.7.9). Catalysed by UTP--glucose-1-phosphate uridylyltransferase: AXG53_09985.
D-Glucose 1-phosphate <=> D-Glucose 6-phosphate (R08639, EC 5.4.2.2). Catalysed by phosphomannomutase / phosphoglucomutase: AXG53_07905, AXG53_14850.
D-Glucose => D-Glucose 6-phosphate. ATP + D-Glucose <=> ADP + D-Glucose 6-phosphate (R00299, EC 2.7.1.2). Catalysed by glucokinase: AXG53_01970, AXG53_05990, AXG53_08410.
D-Glucose 6-phosphate <=> D-Fructose 6-phosphate (R00771, EC 5.3.1.9). Catalysed by glucose-6-phosphate isomerase: AXG53_10140.
UDP-glucose + D-Glucose 6-phosphate => alpha,alpha'-Trehalose 6-phosphate. UDP-glucose + alpha-D-Glucose 6-phosphate <=> UDP + alpha,alpha'-Trehalose 6-phosphate (R02737, EC 2.4.1.15). Catalysed by trehalose 6-phosphate synthase: AXG53_04810.
alpha,alpha'-Trehalose 6-phosphate => alpha,alpha-Trehalose. alpha,alpha'-Trehalose 6-phosphate + H2O <=> alpha,alpha-Trehalose + Orthophosphate (R02778, EC 3.1.3.12). Catalysed by trehalose 6-phosphate phosphatase: AXG53_04800.
Cellobiose => D-Glucose. Cellobiose + H2O <=> 2 D-Glucose (R00306, EC 3.2.1.21). Catalysed by beta-glucosidase: AXG53_00470, AXG53_00495, AXG53_02295, AXG53_16305.
Cellodextrin => Cellobiose + D-Glucose. Cellodextrin + (n-2) H2O <=> (n-2) D-Glucose + Cellobiose (R02887, EC 3.2.1.21). Catalysed by beta-glucosidase: AXG53_00470, AXG53_00495, AXG53_02295, AXG53_16305.
Maltose => D-Glucose. Maltose + H2O <=> 2 D-Glucose (R00028, EC 3.2.1.20). Catalysed by alpha-glucosidase: AXG53_11690, AXG53_11980, AXG53_11995.
Sucrose => D-Glucose + D-Fructose. Sucrose + H2O <=> D-Fructose + D-Glucose (R00801, EC 3.2.1.20). Catalysed by alpha-glucosidase: AXG53_11690, AXG53_11980, AXG53_11995.
D-Fructose => D-Fructose 6-phosphate. ATP + D-Fructose <=> ADP + D-Fructose 6-phosphate (R00760, EC 2.7.1.4). Catalysed by fructokinase: AXG53_07590.
beta-D-Glucoside => D-Glucose. beta-D-Glucoside + H2O <=> D-Glucose + ROH (R03527, EC 3.2.1.21). Catalysed by beta-glucosidase: AXG53_00470, AXG53_00495, AXG53_02295, AXG53_16305.

Compounds on the reference map, across all species
UDP-glucose; D-Glucose; D-Fructose 6-phosphate; Sucrose; D-Glucose 6-phosphate; D-Fructose; D-Glucose 1-phosphate; Cellobiose; Maltose; Isomaltose; Starch; Dextran; GDP-glucose; ADP-glucose; CDP-glucose; beta-D-Glucose 1-phosphate; alpha,alpha'-Trehalose 6-phosphate; Amylose; Dextrin; Cellulose; beta-D-Glucoside; 1,3-beta-D-Glucan; Cyclomaltodextrin; alpha,alpha-Trehalose; alpha-D-Glucose 1,6-bisphosphate; Levanbiose; Cellodextrin; Maltodextrin; Sucrose 6'-phosphate; Maltose 6'-phosphate; (2,1-beta-D-Fructosyl)n; 6-Phospho-beta-D-glucosyl-(1,4)-D-glucose; 3-Ketosucrose; Levan; 1-alpha-D-[(1->4)-alpha-D-Glucosyl](n-1)-alpha-D-glucopyranoside; Sucrose 6-phosphate; alpha-Maltose 1-phosphate

Related pathways
Glycolysis / Gluconeogenesis; Amino sugar and nucleotide sugar metabolism
